Organism: Pedobacter miscanthi. Proteins placed by automatic annotation (unreviewed entries).

Member: starch synthase (EC 2.4.1.21). Genes: glgA (DRW42_26485, A0A366KLE4)
  [(1->4)-alpha-D-glucosyl](n) + ADP-alpha-D-glucose = [(1->4)-alpha-D-glucosyl](n+1) + ADP + H(+) [RHEA:18189]
Other members. Genes: glgB (DRW42_06430, A0A366L878)

Pathway: glycogen biosynthesis (glycan biosynthesis) in Pedobacter miscanthi.
